DNA replication in Luteibacter pinisoli

Class: Genetic information processing. Proteins placed by automatic annotation (unreviewed entries).

Member: ribonucleoside-diphosphate reductase (EC 1.17.4.1). Genes: FIV34_19240 (A0A4Y5Z6T5), FIV34_19245 (A0A4Y5ZAJ8)
  a 2'-deoxyribonucleoside 5'-diphosphate + [thioredoxin]-disulfide + H2O = a ribonucleoside 5'-diphosphate + [thioredoxin]-dithiol [RHEA:23252]
